CTP biosynthesis via de novo pathway in Bulleidia extructa W1219

Class: Pyrimidine metabolism. Proteins placed by automatic annotation (unreviewed entries).

Sub-pathway: UDP from UMP (UMPK route)
Step 1 of 1: UMP kinase (EC 2.7.4.22). Genes: pyrH (HMPREF9013_0730, D2MNR9)
  UMP + ATP = UDP + ADP [RHEA:24400]
